NAD(+) biosynthesis in Methanoregula boonei 6A8

Class: Cofactor biosynthesis. Proteins placed by automatic annotation (unreviewed entries).

Sub-pathway: iminoaspartate from L-aspartate (dehydrogenase route)
Step 1 of 1: aspartate dehydrogenase (EC 1.4.1.21). Genes: nadX (Mboo_0500, A7I5K7)
  L-aspartate + NAD(+) + H2O = oxaloacetate + NH4(+) + NADH + H(+) [RHEA:11788]
  L-aspartate + NADP(+) + H2O = oxaloacetate + NH4(+) + NADPH + H(+) [RHEA:11784]

Sub-pathway: nicotinate D-ribonucleotide from quinolinate
Step 1 of 1: nicotinate-nucleotide diphosphorylase (carboxylating) (EC 2.4.2.19). Genes: Mboo_0499 (A7I5K6)
  nicotinate beta-D-ribonucleotide + CO2 + diphosphate = quinolinate + 5-phospho-alpha-D-ribose 1-diphosphate + 2 H(+) [RHEA:12733]

Not placed at a step:
Other members. Genes: Mboo_0766 (A7I6C3)
